Organism: Lacticaseibacillus manihotivorans DSM 13343 = JCM 12514. Proteins placed by automatic annotation (unreviewed entries).

Member: glucosamine-1-phosphate N-acetyltransferase (EC 2.3.1.157); UDP-N-acetylglucosamine diphosphorylase (EC 2.7.7.23). Genes: glmU (FD01_GL001646, A0A0R1RH65)
  alpha-D-glucosamine 1-phosphate + acetyl-CoA = N-acetyl-alpha-D-glucosamine 1-phosphate + CoA + H(+) [RHEA:13725]
  N-acetyl-alpha-D-glucosamine 1-phosphate + UTP + H(+) = UDP-N-acetyl-alpha-D-glucosamine + diphosphate [RHEA:13509]

Pathway: LPS lipid A biosynthesis (bacterial outer membrane biogenesis) in Lacticaseibacillus manihotivorans DSM 13343 = JCM 12514.
